Ribosome biogenesis in eukaryotes - Agaricus bisporus var. burnettii JB137-S8
KEGG pathway abp03008
Organism: Agaricus bisporus var. burnettii JB137-S8 (Eukaryotes > Fungi > Basidiomycetes > Agaricomycetes)
Derived from the reference map by orthology, which does not show that the pathway is active here.
Class: Genetic Information Processing > Translation

[Genes]
AGABI1DRAFT_113324 (AGABI1DRAFT113324): hypothetical protein [K03115]
AGABI1DRAFT_110117 (AGABI1DRAFT110117): hypothetical protein [K03097; EC 2.7.11.1]
AGABI1DRAFT_61282 (AGABI1DRAFT61282): hypothetical protein [K14544]
AGABI1DRAFT_119894 (AGABI1DRAFT119894): hypothetical protein [K14545]
AGABI1DRAFT_110286 (AGABI1DRAFT110286): hypothetical protein [K14546]
AGABI1DRAFT_116933 (AGABI1DRAFT116933): hypothetical protein [K14548]
AGABI1DRAFT_106361 (AGABI1DRAFT106361): hypothetical protein [K14549]
AGABI1DRAFT_123475 (AGABI1DRAFT123475): hypothetical protein [K14550]
AGABI1DRAFT_67309 (AGABI1DRAFT67309): hypothetical protein [K14552]
AGABI1DRAFT_65893 (AGABI1DRAFT65893): hypothetical protein [K14553]
AGABI1DRAFT_68052 (AGABI1DRAFT68052): hypothetical protein [K14554]
AGABI1DRAFT_117528 (AGABI1DRAFT117528): hypothetical protein [K14555]
AGABI1DRAFT_58096 (AGABI1DRAFT58096): hypothetical protein [K14556]
AGABI1DRAFT_71372 (AGABI1DRAFT71372): hypothetical protein [K14557]
AGABI1DRAFT_43655 (AGABI1DRAFT43655): hypothetical protein [K14558]
AGABI1DRAFT_117323 (AGABI1DRAFT117323): hypothetical protein [K14559]
AGABI1DRAFT_116208 (AGABI1DRAFT116208): hypothetical protein [K14560]
AGABI1DRAFT_37225 (AGABI1DRAFT37225): hypothetical protein [K14563; EC 2.1.1.-]
AGABI1DRAFT_120972 (AGABI1DRAFT120972): hypothetical protein [K14564]
AGABI1DRAFT_112235 (AGABI1DRAFT112235): hypothetical protein [K14565]
AGABI1DRAFT_66714 (AGABI1DRAFT66714): hypothetical protein [K11131; EC 5.4.99.-]
AGABI1DRAFT_113481 (AGABI1DRAFT113481): hypothetical protein [K11129]
AGABI1DRAFT_36024 (AGABI1DRAFT36024): hypothetical protein [K11128]
AGABI1DRAFT_81979 (AGABI1DRAFT81979): hypothetical protein [K11130]
AGABI1DRAFT_112811 (AGABI1DRAFT112811): hypothetical protein [K14566]
AGABI1DRAFT_104259 (AGABI1DRAFT104259): hypothetical protein [K14567]
AGABI1DRAFT_113195 (AGABI1DRAFT113195): hypothetical protein [K03685; EC 3.1.26.3]
AGABI1DRAFT_35322 (AGABI1DRAFT35322): hypothetical protein [K14568; EC 2.1.1.260]
AGABI1DRAFT_73822 (AGABI1DRAFT73822): hypothetical protein [K14569]
AGABI1DRAFT_74816 (AGABI1DRAFT74816): hypothetical protein [K14521; EC 2.3.1.-]
AGABI1DRAFT_34923 (AGABI1DRAFT34923): hypothetical protein [K11108]
AGABI1DRAFT_74463 (AGABI1DRAFT74463): hypothetical protein [K01164; EC 3.1.26.5]
AGABI1DRAFT_124429 (AGABI1DRAFT124429): hypothetical protein [K14522; EC 3.1.26.5]
AGABI1DRAFT_76244 (AGABI1DRAFT76244): hypothetical protein [K03538; EC 3.1.26.5]
AGABI1DRAFT_121602 (AGABI1DRAFT121602): hypothetical protein [K03537; EC 3.1.26.5]
AGABI1DRAFT_78117 (AGABI1DRAFT78117): hypothetical protein [K03539; EC 3.1.26.5]
AGABI1DRAFT_126139 (AGABI1DRAFT126139): hypothetical protein [K14530; EC 3.1.26.5]
AGABI1DRAFT_46269 (AGABI1DRAFT46269): hypothetical protein [K14570; EC 3.1.-.-]
AGABI1DRAFT_73028 (AGABI1DRAFT73028): hypothetical protein [K14570; EC 3.1.-.-]
AGABI1DRAFT_84041 (AGABI1DRAFT84041): hypothetical protein [K13288; EC 3.1.-.-]
AGABI1DRAFT_41837 (AGABI1DRAFT41837): hypothetical protein [K06943]
AGABI1DRAFT_31905 (AGABI1DRAFT31905): hypothetical protein [K14537]
AGABI1DRAFT_119081 (AGABI1DRAFT119081): hypothetical protein [K14538]
AGABI1DRAFT_122747 (AGABI1DRAFT122747): hypothetical protein [K14538]
AGABI1DRAFT_122483 (AGABI1DRAFT122483): hypothetical protein [K14571]
AGABI1DRAFT_74220 (AGABI1DRAFT74220): hypothetical protein [K14572]
AGABI1DRAFT_47085 (AGABI1DRAFT47085): hypothetical protein [K14573]
AGABI1DRAFT_119910 (AGABI1DRAFT119910): hypothetical protein [K11883]
AGABI1DRAFT_116779 (AGABI1DRAFT116779): hypothetical protein [K14758; EC 2.7.11.1]
AGABI1DRAFT_31660 (AGABI1DRAFT31660): hypothetical protein [K14758; EC 2.7.11.1]
AGABI1DRAFT_111135 (AGABI1DRAFT111135): hypothetical protein [K07936]
AGABI1DRAFT_111574 (AGABI1DRAFT111574): hypothetical protein [K14290]
AGABI1DRAFT_46606 (AGABI1DRAFT46606): hypothetical protein [K07562]
AGABI1DRAFT_114891 (AGABI1DRAFT114891): hypothetical protein [K14284]
AGABI1DRAFT_67196 (AGABI1DRAFT67196): hypothetical protein [K14285]
AGABI1DRAFT_114248 (AGABI1DRAFT114248): hypothetical protein [K03264]
AGABI1DRAFT_124002 (AGABI1DRAFT124002): hypothetical protein [K14574]
AGABI1DRAFT_74262 (AGABI1DRAFT74262): hypothetical protein [K14536; EC 3.6.5.-]
AGABI1DRAFT_117633 (AGABI1DRAFT117633): hypothetical protein [K14539; EC 3.6.1.-]
AGABI1DRAFT_79853 (AGABI1DRAFT79853): hypothetical protein [K14575]
AGABI1DRAFT_110379 (AGABI1DRAFT110379): hypothetical protein [K18532; EC 2.7.4.3]
AGABI1DRAFT_120702 (AGABI1DRAFT120702): hypothetical protein [K07178; EC 2.7.11.1]
AGABI1DRAFT_117292 (AGABI1DRAFT117292): hypothetical protein [K07179; EC 2.7.11.1]
